# RNA processing > organelle machinery > RNA modification > C-to-U RNA editing

Organism: Capsicum annuum
Source: MapMan bin assignment (PLAZA 5.0)

RNA processing > organelle machinery > RNA modification > C-to-U RNA editing > RNA editing factor (MORF) (7):
- CAN.G1119.12
- CAN.G14.30
- CAN.G1465.14
- CAN.G292.4
- CAN.G424.21
- CAN.G424.84
- CAN.G941.5

RNA processing > organelle machinery > RNA modification > C-to-U RNA editing > RNA editing factor (OZ) (4):
CAN.G1034.30, CAN.G595.6, CAN.G843.54, CAN.G940.18

RNA processing > organelle machinery > RNA modification > C-to-U RNA editing > PPR-type RNA editing factor activities (56):
CAN.G362.6 CAN.G338.17 CAN.G159.1 CAN.G484.29 CAN.G352.30 CAN.G1072.7 CAN.G274.14 CAN.G260.5 CAN.G809.42 CAN.G290.24 CAN.G124.16 CAN.G438.95 CAN.G1544.14 CAN.G964.1 CAN.G27.31 CAN.G1129.54 CAN.G1565.6 CAN.G473.156 CAN.G970.15 CAN.G448.3 CAN.G825.33 CAN.G992.6 CAN.G394.121 CAN.G700.18 CAN.G31.20
CAN.G851.37 CAN.G134.126 CAN.G619.5 CAN.G526.10 CAN.G377.19 CAN.G160.25 CAN.G566.36 CAN.G346.11 CAN.G424.36 CAN.G173.4 CAN.G1563.16 CAN.G874.45 CAN.G157.19 CAN.G675.23 CAN.G1330.22 CAN.G407.70 CAN.G397.65 CAN.G689.13 CAN.G1335.14 CAN.G1150.1 CAN.G1012.12 CAN.G177.5 CAN.G1170.3 CAN.G162.34 CAN.G1021.1
CAN.G1041.21 CAN.G1155.13 CAN.G404.53 CAN.G222.167 CAN.G1076.41 CAN.G388.27

RNA processing > organelle machinery > RNA modification > C-to-U RNA editing > RNA editing co-factor (WTG1) (1):
- CAN.G481.28

Identifier: 16.11.3.3
Parent bin: RNA processing > organelle machinery > RNA modification
Child terms with annotated genes: RNA processing > organelle machinery > RNA modification > C-to-U RNA editing > RNA editing factor (MORF) (7); RNA processing > organelle machinery > RNA modification > C-to-U RNA editing > RNA editing factor (OZ) (4); RNA processing > organelle machinery > RNA modification > C-to-U RNA editing > PPR-type RNA editing factor activities (56); RNA processing > organelle machinery > RNA modification > C-to-U RNA editing > RNA editing co-factor (WTG1) (1)
